D-myo-inositol (1,4,5)-trisphosphate degradation

Organism: Citrus sinensis
Source: SweetorangeCyc enzyme list, placed on PMN pathways by enzyme name (computationally predicted pathway/genome database)

Identifier: PWY-6363
Pathway class: Cyclitol Degradation
Linked pathways: myo-inositol -> 3-phosphoinositide biosynthesis -> D-myo-inositol (1,4,5)-trisphosphate biosynthesis; D-myo-inositol (1,4,5)-trisphosphate -> D-myo-inositol (1,4,5)-trisphosphate biosynthesis
Evidence in the reference record: computational

Summary (from the reference record of this pathway):
Summary from MetaCyc: D-myo-inositol (1,4,5)-trisphosphate is a secondary messenger molecule used in signal transduction and lipid signaling in eukaryotic cells. It mediates the biological response of a large number of hormones and neurotransmitters in target cells by regulating calcium release from intracellular stores. D-myo-inositol (1,4,5)-trisphosphate is synthesized by hydrolysis of phosphatidylinositol 4,5-bisphosphate (PIP2), a phospholipid that is located in the plasma membrane, by the action of phospholipase C, as described in D-myo-inositol (1,4,5)-trisphosphate biosynthesis. Once formed, the levels of D-myo-inositol (1,4,5)-trisphosphate are tightly regulated by two mechanisms. In the first mechanism, which is described in this pathway, the compound is dephosphorylated in three successive steps, via D-myo-inositol (1,4)-bisphosphate and 1D-myo-inositol 4-monophosphate [PMID 6285891, 6095097], providing myo-inositol that can be recycled to the plasma membrane as posphatidylinositol. In the second mechanism, D-myo-inositol (1,4,5)-trisphosphate is phosphorylated further to generate additional phosphoinositol compounds, many of which play key roles in various cellular processes (see D-myo-inositol (1,3,4)-trisphosphate biosynthesis).

Reactions in order:
1. H2O + D-myo-inositol (1,4,5)-trisphosphate => D-myo-inositol (1,4)-bisphosphate + phosphate (EC 3.1.3.56; 3.1.3.56-RXN)
   enzyme: Ins(1,4,5)P3 5-phosphatase, encoded by ORANGE1.1G005764M.G, ORANGE1.1G043350M.G
2. D-myo-inositol (1,4)-bisphosphate + H2O => phosphate + 1D-myo-inositol 4-monophosphate (EC 3.1.3.57; 3.1.3.57-RXN)
   enzyme: inositol 1,4-bisphosphate 1-phosphatase, encoded by ORANGE1.1G016556M.G
3. 1D-myo-inositol 4-monophosphate + H2O => myo-inositol + phosphate (EC 3.1.3.25; RXN-10952)
   no enzyme is linked to this step in the database

Genes (3): ORANGE1.1G005764M.G, ORANGE1.1G043350M.G, ORANGE1.1G016556M.G
